Cell wall organisation > sporopollenin > biosynthesis > acyl-CoA synthetase (ACS5)
Lotus japonicus, MapMan bin assignment (PLAZA 5.0)

Identifier: 21.8.1.3
Parent bin: Cell wall organisation > sporopollenin > biosynthesis

Genes assigned to this bin (1):
- Lj6g0009514
